One subsystem of EMBL GEMs Actinomadura madurae DSM 43067, a genome-scale metabolic model of Actinomadura madurae DSM 43067: 98 reactions and 72 genes.
The model file names no subsystems; reactions are grouped by the subsystem or pathway that their identifiers have in BiGG, VMH, KEGG or MetaCyc, so a group may be only a fragment of its pathway.

1. 2',3'-cyclic-nucleotide phosphodiesterase (UMP) (periplasm), EC 3.1.4.16
   2',3'-Cyclic UMP + H2O -> 3'-UMP + H+  (periplasm)
   Genes: WP_075024026.1

2. 3'-nucleotidase (UMP) (periplasm), EC 3.1.3.6
   3'-UMP + H2O -> Phosphate + Uridine  (periplasm)
   Genes: WP_075024026.1

3. 2',3'-cyclic-nucleotide phosphodiesterase (CMP) (periplasm), EC 3.1.4.16
   2',3'-Cyclic CMP + H2O -> 3'-cmp + H+  (periplasm)
   Genes: WP_075024026.1

4. 3'-nucleotidase (CMP) (periplasm), EC 3.1.3.6
   3'-cmp + H2O -> Cytidine + Phosphate  (periplasm)
   Genes: WP_075024026.1

5. 2',3'-cyclic-nucleotide phosphodiesterase (AMP) (periplasm), EC 3.1.4.16
   2',3'-Cyclic AMP + H2O -> 3'-AMP + H+  (periplasm)
   Genes: WP_075024026.1

6. 3'-nucleotidase (AMP) (periplasm), EC 3.1.3.6
   3'-AMP + H2O -> Adenosine + Phosphate  (periplasm)
   Genes: WP_075024026.1

7. 2',3'-cyclic-nucleotide phosphodiesterase (GMP) (periplasm), EC 3.1.4.16
   2',3'-Cyclic GMP + H2O -> 3'-GMP + H+  (periplasm)
   Genes: WP_075024026.1

8. 3'-nucleotidase (GMP) (periplasm), EC 3.1.3.6
   3'-GMP + H2O -> Guanosine + Phosphate  (periplasm)
   Genes: WP_075024026.1

9. Adenosine deaminase, EC 3.5.4.4
   Adenosine + H+ + H2O -> Inosine + Ammonium  (cytosol)
   Genes: WP_021591717.1 or add or WP_021598486.1 or WP_075020667.1

10. Purine-nucleoside phosphorylase (Inosine), EC 2.4.2.15
   Inosine + Phosphate <-> Hypoxanthine + Alpha-D-Ribose 1-phosphate  (cytosol)
   Genes: WP_021597748.1

11. Hypoxanthine dehydrogenase, EC 1.17.1.4
   H2O + Hypoxanthine + NAD+ -> H+ + NADH + Xanthine  (cytosol)
   Genes: K8Z49_RS45820 or WP_033333658.1 or WP_083598301.1

12. Purine-nucleoside phosphorylase (Xanthosine), EC 2.4.2.1
   Phosphate + Xanthosine <-> Alpha-D-Ribose 1-phosphate + Xanthine  (cytosol)
   Genes: WP_021597748.1

13. Purine-nucleoside phosphorylase (Adenosine), EC 2.4.2.1
   Adenosine + Phosphate <-> Adenine + Alpha-D-Ribose 1-phosphate  (cytosol)
   Genes: WP_021597748.1

14. Adenine deaminase, EC 3.5.4.2
   Adenine + H+ + H2O -> Hypoxanthine + Ammonium  (cytosol)
   Genes: WP_081842123.1 or WP_083598067.1

15. Hypoxanthine phosphoribosyltransferase (Hypoxanthine), EC 2.4.2.8
   Hypoxanthine + 5-Phospho-alpha-D-ribose 1-diphosphate -> IMP + Diphosphate  (cytosol)
   Genes: hpt

16. Purine-nucleoside phosphorylase (Deoxyinosine), EC 2.4.2.4
   Deoxyinosine + Phosphate <-> 2-Deoxy-D-ribose 1-phosphate + Hypoxanthine  (cytosol)
   Genes: WP_021597748.1

17. Purine-nucleoside phosphorylase (Deoxyadenosine), EC 2.4.2.1
   Deoxyadenosine + Phosphate <-> 2-Deoxy-D-ribose 1-phosphate + Adenine  (cytosol)
   Genes: WP_021597748.1

18. Purine-nucleoside phosphorylase (Deoxyguanosine), EC 2.4.2.4
   Deoxyguanosine + Phosphate <-> 2-Deoxy-D-ribose 1-phosphate + Guanine  (cytosol)
   Genes: WP_021597748.1

19. Thymidine phosphorylase, EC 2.4.2.4
   Phosphate + Thymidine <-> 2-Deoxy-D-ribose 1-phosphate + Thymine  (cytosol)
   Genes: WP_021595208.1

20. Guanine deaminase, EC 3.5.4.3
   Guanine + H+ + H2O -> Ammonium + Xanthine  (cytosol)
   Genes: K8Z49_RS13255 or WP_075023042.1

21. Xanthine dehydrogenase, EC 1.17.1.4
   H2O + NAD+ + Xanthine -> H+ + NADH + Urate  (cytosol)
   Genes: WP_021591147.1 or K8Z49_RS45820 or WP_033333658.1 or WP_083598301.1

22. Guanine phosphoribosyltransferase, EC 2.4.2.8
   Guanine + 5-Phospho-alpha-D-ribose 1-diphosphate -> GMP + Diphosphate  (cytosol)
   Genes: hpt or WP_021593383.1

23. Guanylate kinase (GMP:ATP), EC 2.7.4.8
   ATP + GMP <-> ADP + GDP  (cytosol)
   Genes: WP_033333590.1 or K8Z49_RS08075

24. Purine-nucleoside phosphorylase (Guanosine), EC 2.4.2.15
   Guanosine + Phosphate <-> Guanine + Alpha-D-Ribose 1-phosphate  (cytosol)
   Genes: WP_021597748.1

25. Adenine phosphoribosyltransferase, EC 2.4.2.8
   Adenine + 5-Phospho-alpha-D-ribose 1-diphosphate -> AMP + Diphosphate  (cytosol)
   Genes: WP_021593383.1

26. Adenylate kinase, EC 2.7.4.3
   AMP + ATP <-> 2 ADP  (cytosol)
   Genes: K8Z49_RS34690 or K8Z49_RS04215 or WP_075022559.1

27. Adentylate kinase (GTP), EC 2.7.4.4
   AMP + GTP <-> ADP + GDP  (cytosol)
   Genes: K8Z49_RS34690 or K8Z49_RS04215 or WP_075022559.1

28. Adenylate cyclase, EC 4.6.1.1
   ATP -> CAMP + Diphosphate  (cytosol)
   Genes: K8Z49_RS29865 or K8Z49_RS21425 or (WP_083598423.1 and K8Z49_RS26155)

29. 3',5'-cyclic-nucleotide phosphodiesterase, EC 3.1.4.53
   CAMP + H2O -> AMP + H+  (cytosol)
   Genes: K8Z49_RS07365

30. Adenosine kinase, EC 2.7.1.74
   Adenosine + ATP -> ADP + AMP + H+  (cytosol)
   Genes: K8Z49_RS34690 or K8Z49_RS45220

31. ADPribose diphosphatase, EC 3.6.1.13
   ADPribose + H2O -> AMP + 2 H+ + Alpha-D-Ribose 5-phosphate  (cytosol)
   Genes: K8Z49_RS11475 or WP_075019781.1 or WP_075019958.1 or WP_075020240.1 or WP_075020501.1 or K8Z49_RS19265

32. Ap4A synthetase, EC 2.7.7
   2 ATP + H+ -> P1,P4-Bis(5'-adenosyl) tetraphosphate + Diphosphate  (cytosol)
   Genes: WP_075021064.1

33. Ap4A hydrolase, EC 3.6.1.41
   P1,P4-Bis(5'-adenosyl) tetraphosphate + H2O -> 2 ADP + 2 H+  (cytosol)
   Genes: WP_083598032.1 or WP_083598462.1

34. ATP amine hydrolysis (spontaneous), EC 3.5.4.18
   ATP + H+ + H2O -> ITP + Ammonium  (cytosol)
   Genes: none (spontaneous)

35. Adentylate kinase (ITP)
   AMP + ITP <-> ADP + IDP  (cytosol)
   Genes: K8Z49_RS34690 or K8Z49_RS04215 or WP_075022559.1

36. Nucleoside-triphosphatase (ITP), EC 3.6.1.5
   H2O + ITP -> H+ + IDP + Phosphate  (cytosol)
   Genes: rsgA

37. Nucleoside triphosphate pyrophosphorylase (itp), EC 3.6.1.8
   H2O + ITP -> H+ + IMP + Diphosphate  (cytosol)
   Genes: WP_075023344.1

38. Cytosine deaminase, EC 3.5.4.1
   Cytosine + H+ + H2O -> Ammonium + Uracil  (cytosol)
   Genes: WP_075024287.1

39. Uracil phosphoribosyltransferase, EC 2.4.2.9
   5-Phospho-alpha-D-ribose 1-diphosphate + Uracil -> Diphosphate + UMP  (cytosol)
   Genes: upp or WP_083597301.1

40. 5'-nucleotidase (UMP), EC 3.1.3.5
   H2O + UMP -> Phosphate + Uridine  (cytosol)
   Genes: WP_083597585.1 or WP_083598000.1

41. UMP kinase, EC 2.7.4.4
   ATP + UMP <-> ADP + UDP  (cytosol)
   Genes: WP_021594777.1 or WP_075019960.1

42. Cytidine deaminase, EC 3.5.4.5
   Cytidine + H+ + H2O -> Ammonium + Uridine  (cytosol)
   Genes: K8Z49_RS21785

43. Cytidylate kinase (CMP), EC 2.7.4.25
   ATP + CMP <-> ADP + CDP  (cytosol)
   Genes: WP_075019960.1

44. Nucleoside-diphosphate kinase (ATP:CDP), EC 2.7.4.6
   ATP + CDP <-> ADP + CTP  (cytosol)
   Genes: ndk

45. Nucleoside-triphosphatase (CTP), EC 3.6.1.5
   CTP + H2O -> CDP + H+ + Phosphate  (cytosol)
   Genes: rsgA

46. Ribonucleoside-diphosphate reductase (CDP), EC 1.17.4.1
   CDP + Reduced thioredoxin -> DCDP + H2O + Oxidized thioredoxin  (cytosol)
   Genes: trxA or trxA or WP_075024361.1 or (WP_021595279.1 and WP_075021261.1)

47. Cytidylate kinase (dCMP), EC 2.7.4.25
   ATP + DCMP <-> ADP + DCDP  (cytosol)
   Genes: WP_075019960.1

48. Nucleoside-diphosphate kinase (ATP:dCDP), EC 2.7.4.6
   ATP + DCDP <-> ADP + DCTP  (cytosol)
   Genes: ndk

49. DCTP deaminase, EC 3.5.4.13
   DCTP + H+ + H2O -> DUTP + Ammonium  (cytosol)
   Genes: dcd

50. DUTP diphosphatase, EC 3.6.1.23
   DUTP + H2O -> DUMP + H+ + Diphosphate  (cytosol)
   Genes: dut or K8Z49_RS19675

51. 5'-nucleotidase (dUMP), EC 3.1.3.89
   DUMP + H2O -> Deoxyuridine + Phosphate  (cytosol)
   Genes: WP_083597585.1 or WP_083598000.1

52. Deoxyuridine kinase (ATP:Deoxyuridine), EC 2.7.1.21
   ATP + Deoxyuridine -> ADP + DUMP + H+  (cytosol)

53. Thymidylate synthase, EC 2.1.1.45
   DUMP + 5,10-Methylenetetrahydrofolate -> 7,8-Dihydrofolate + DTMP  (cytosol)
   Genes: WP_075021753.1

54. DTMP kinase, EC 2.7.4.9
   ATP + DTMP <-> ADP + DTDP  (cytosol)
   Genes: WP_075021110.1

55. Nucleoside-diphosphate kinase (ATP:dTDP), EC 2.7.4.6
   ATP + DTDP <-> ADP + DTTP  (cytosol)
   Genes: ndk

56. Nucleoside triphosphate pyrophosphorylase (dttp), EC 3.6.1.19
   DTTP + H2O -> DTMP + H+ + Diphosphate  (cytosol)
   Genes: K8Z49_RS19675

57. 5'-nucleotidase (dTMP), EC 3.1.3.89
   DTMP + H2O -> Phosphate + Thymidine  (cytosol)
   Genes: WP_083597585.1 or WP_083598000.1

58. Thymidine kinase (ATP:thymidine), EC 2.7.1.21
   ATP + Thymidine -> ADP + DTMP + H+  (cytosol)

59. Nucleoside-diphosphate kinase (ATP:dUDP), EC 2.7.4.6
   ATP + DUDP <-> ADP + DUTP  (cytosol)
   Genes: ndk

60. Nucleoside triphosphate pyrophosphorylase (dctp), EC 3.6.1.65
   DCTP + H2O -> DCMP + H+ + Diphosphate  (cytosol)
   Genes: K8Z49_RS19675 or K8Z49_RS19265 or WP_075024437.1

61. Nucleoside triphosphate pyrophosphorylase (ctp), EC 3.6.1.8
   CTP + H2O -> CMP + H+ + Diphosphate  (cytosol)
   Genes: K8Z49_RS19675 or K8Z49_RS19265 or WP_075024437.1

62. Deoxyadenosine deaminase, EC 3.5.4.4
   Deoxyadenosine + H+ + H2O -> Deoxyinosine + Ammonium  (cytosol)
   Genes: WP_021591717.1 or add

63. Diguanylate cyclase
   2 GTP -> 2 Diphosphate + Cyclic diguanosine monophosphate  (cytosol)
   Genes: WP_021598160.1 or K8Z49_RS10725 or K8Z49_RS10720 or K8Z49_RS22635 or WP_024936166.1 or WP_075019583.1 or WP_075019586.1 or WP_075022481.1 or WP_075022601.1

64. GTP diphosphohydrolase, EC 3.6.1.5
   GTP + 2 H2O -> GMP + 2 H+ + 2 Phosphate  (cytosol)
   Genes: WP_021593384.1

65. GTP amine hydrolysis (spontaneous)
   GTP + H+ + H2O -> Ammonium + XTP  (cytosol)
   Genes: none (spontaneous)

66. Nucleoside triphosphate pyrophosphorylase (xtp), EC 3.6.1.66
   H2O + XTP -> H+ + Diphosphate + Xanthosine 5'-phosphate  (cytosol)
   Genes: WP_075023344.1

67. Guanylate cyclase, EC 4.6.1.2
   GTP -> 3',5'-Cyclic GMP + Diphosphate  (cytosol)
   Genes: K8Z49_RS29865

68. 3',5'-cyclic-nucleotide phosphodiesterase, EC 3.1.4.35
   3',5'-Cyclic GMP + H2O -> GMP + H+  (cytosol)
   Genes: K8Z49_RS07365

69. Linear diguanylate phosphodiesterase
   H2O + 5-Phosphoguanylyl(3->5)guanosine -> 2 GMP + H+  (cytosol)

70. Nucleoside-diphosphate kinase (ATP:GDP), EC 2.7.4.6
   ATP + GDP <-> ADP + GTP  (cytosol)
   Genes: ndk

71. Nucleoside-diphosphate kinase (ATP:UDP), EC 2.7.4.6
   ATP + UDP <-> ADP + UTP  (cytosol)
   Genes: ndk

72. Nucleoside triphosphate pyrophosphorylase (utp), EC 3.6.1.8
   H2O + UTP -> H+ + Diphosphate + UMP  (cytosol)
   Genes: K8Z49_RS19675

73. Ribonucleoside-triphosphate reductase (UTP) (flavodoxin)
   UTP + Flavodoxin (reduced) - obsolete -> DUTP + H2O + Flavodoxin (oxidized) - obsolete  (cytosol)

74. Nicotinate-nucleotide adenylyltransferase, EC 2.7.7.18
   ATP + H+ + Nicotinate D-ribonucleotide <-> Deamino-NAD+ + Diphosphate  (cytosol)
   Genes: nadD

75. 5'-nucleotidase (XMP), EC 3.1.3.5
   H2O + Xanthosine 5'-phosphate -> Phosphate + Xanthosine  (periplasm)
   Genes: WP_075021449.1

76. 5'-nucleotidase (IMP), EC 3.1.3.5
   H2O + IMP -> Inosine + Phosphate  (periplasm)
   Genes: WP_075021449.1

77. 5'-nucleotidase (UMP), EC 3.1.3.5
   H2O + UMP -> Phosphate + Uridine  (periplasm)
   Genes: WP_075021449.1

78. 5'-nucleotidase (dCMP), EC 3.1.3.89
   DCMP + H2O -> Deoxycytidine + Phosphate  (periplasm)
   Genes: WP_075021449.1

79. 5'-nucleotidase (CMP), EC 3.1.3.91
   CMP + H2O -> Cytidine + Phosphate  (periplasm)
   Genes: WP_075021449.1

80. 5'-nucleotidase (dTMP), EC 3.1.3.89
   DTMP + H2O -> Phosphate + Thymidine  (periplasm)
   Genes: WP_075021449.1

81. 5'-nucleotidase (dAMP), EC 3.1.3.89
   DAMP + H2O -> Deoxyadenosine + Phosphate  (periplasm)
   Genes: WP_075021449.1

82. 5'-nucleotidase (AMP), EC 3.1.3.5
   AMP + H2O -> Adenosine + Phosphate  (periplasm)
   Genes: WP_075021449.1

83. 5'-nucleotidase (dGMP), EC 3.1.3.89
   DGMP + H2O -> Deoxyguanosine + Phosphate  (periplasm)
   Genes: WP_075021449.1

84. 5'-nucleotidase (GMP), EC 3.1.3.5
   GMP + H2O -> Guanosine + Phosphate  (periplasm)
   Genes: WP_075021449.1

85. Nucleoside-triphosphatase (GTP), EC 3.6.5.6
   GTP + H2O -> GDP + H+ + Phosphate  (cytosol)
   Genes: rsgA

86. Nucleoside triphosphate pyrophosphorylase (gtp), EC 3.6.1.8
   GTP + H2O -> GMP + H+ + Diphosphate  (cytosol)
   Genes: K8Z49_RS11475 or K8Z49_RS19675

87. Nucleoside triphosphate pyrophosphorylase (atp), EC 3.6.1.8
   ATP + H2O -> AMP + H+ + Diphosphate  (cytosol)
   Genes: K8Z49_RS19675

88. Nucleoside triphosphate tripolyhydrolase
   GTP + H2O -> Guanosine + Inorganic triphosphate  (cytosol)
   Genes: WP_024936010.1

89. Ribonucleoside-diphosphate reductase (ADP), EC 1.17.4.1
   ADP + Reduced thioredoxin -> DADP + H2O + Oxidized thioredoxin  (cytosol)
   Genes: trxA or trxA or WP_075024361.1 or (WP_021595279.1 and WP_075021261.1)

90. Deoxyadenylate kinase, EC 2.7.4.3
   ATP + DAMP <-> ADP + DADP  (cytosol)
   Genes: K8Z49_RS34690 or WP_021596992.1 or K8Z49_RS04215

91. Nucleoside-diphosphate kinase (ATP:dADP), EC 2.7.4.6
   ATP + DADP <-> ADP + DATP  (cytosol)
   Genes: ndk

92. Nucleoside triphosphate pyrophosphorylase (datp), EC 3.6.1.19
   DATP + H2O -> DAMP + H+ + Diphosphate  (cytosol)
   Genes: K8Z49_RS19675

93. Ribonucleoside-diphosphate reductase (GDP), EC 1.17.4.1
   GDP + Reduced thioredoxin -> DGDP + H2O + Oxidized thioredoxin  (cytosol)
   Genes: trxA or trxA or WP_075024361.1 or (WP_021595279.1 and WP_075021261.1)

94. Deoxyguanylate kinase (dGMP:ATP), EC 2.7.4.8
   ATP + DGMP <-> ADP + DGDP  (cytosol)
   Genes: WP_033333590.1 or K8Z49_RS08075

95. Nucleoside-diphosphate kinase (ATP:dGDP), EC 2.7.4.6
   ATP + DGDP <-> ADP + DGTP  (cytosol)
   Genes: ndk

96. Nucleoside triphosphate pyrophosphorylase (dgtp), EC 3.6.1.19
   DGTP + H2O -> DGMP + H+ + Diphosphate  (cytosol)
   Genes: K8Z49_RS11475 or K8Z49_RS19675

97. Nucleoside triphosphate tripolyhydrolase, EC 3.1.5.1
   DGTP + H2O -> Deoxyguanosine + Inorganic triphosphate  (cytosol)
   Genes: WP_024936010.1

98. Ribonucleoside-diphosphate reductase (UDP), EC 1.17.4.1
   Reduced thioredoxin + UDP -> DUDP + H2O + Oxidized thioredoxin  (cytosol)
   Genes: trxA or trxA or WP_075024361.1 or (WP_021595279.1 and WP_075021261.1)

Subsystem: Nucleotide Salvage Pathway